Organism: Rhodovulum steppense. Proteins placed by automatic annotation (unreviewed entries).

Sub-pathway: chorismate from D-erythrose 4-phosphate and phosphoenolpyruvate
Step 2 of 7: 3-dehydroquinate synthase (EC 4.2.3.4). Genes: aroB (EV216_11469, A0A4R1YT28)
  7-phospho-2-dehydro-3-deoxy-D-arabino-heptonate = 3-dehydroquinate + phosphate [RHEA:21968]
Step 3 of 7: 3-dehydroquinate dehydratase (EC 4.2.1.10). Genes: aroQ (EV216_104101, A0A4R1YZ60)
  3-dehydroquinate = 3-dehydroshikimate + H2O [RHEA:21096]
Step 4 of 7: shikimate dehydrogenase (NADP(+)) (EC 1.1.1.25). Genes: aroE (EV216_12118, A0A4R1YPY5)
  shikimate + NADP(+) = 3-dehydroshikimate + NADPH + H(+) [RHEA:17737]
Step 5 of 7: shikimate kinase (EC 2.7.1.71). Genes: aroK (EV216_11470, A0A4R1YTM6)
  shikimate + ATP = 3-phosphoshikimate + ADP + H(+) [RHEA:13121]
Step 6 of 7: 3-phosphoshikimate 1-carboxyvinyltransferase (EC 2.5.1.19). Genes: aroA (EV216_12924, A0A4R1YKR0)
  3-phosphoshikimate + phosphoenolpyruvate = 5-O-(1-carboxyvinyl)-3-phosphoshikimate + phosphate [RHEA:21256]
Step 7 of 7: chorismate synthase (EC 4.2.3.5). Genes: aroC (EV216_102144, A0A4R1Z1T8)
  5-O-(1-carboxyvinyl)-3-phosphoshikimate = chorismate + phosphate [RHEA:21020]

Pathway: chorismate biosynthesis (metabolic intermediate biosynthesis) in Rhodovulum steppense.
